Citric acid cycle in Clostridium methoxybenzovorans SR3
Subsystem of AGORA2 Clostridium methoxybenzovorans SR3, a genome-scale metabolic model of Clostridium methoxybenzovorans SR3, version 2.01. It holds 12 reactions and 15 genes.

reaction | equation | compartment | EC | gene rule | PMID
CITL: Citrate Lyase | Citrate => Acetate + Oxaloacetate | cytosol | 4.1.3.6 | g.209093.CDS.1060 or g.209093.CDS.1575 or g.209093.CDS.1788 | -
OAACLi: ITP oxaloacetate carboxy lyase adding ITP phosphoenolpyruvate forming, irreversible | ITP(3-) + Oxaloacetate => CO2 + IDP(3-) + Phosphoenolpyruvate | cytosol | - | g.209093.CDS.2568 | -
PPCKr: phosphoenolpyruvate carboxykinase | ATP + Oxaloacetate <=> ADP + CO2 + Phosphoenolpyruvate | cytosol | 4.1.1.49 | g.209093.CDS.3254 | -
OAASr: Oxaloacetate synthase, reversible | Citrate + CoA + H+ <=> Acetyl-CoA + H2O + Oxaloacetate | cytosol | 2.3.3.1, 2.3.3.3, 4.1.3.7 | (g.209093.CDS.5624 or g.209093.CDS.3770) or (g.209093.CDS.5069 or g.209093.CDS.1092) | -
OOR2r: 2-oxoglutarate synthase (rev) | CO2 + Reduced ferredoxin + Succinyl-CoA <=> 2-Oxoglutarate + CoA + Oxidized ferredoxin + H+ | cytosol | 1.2.7.3 | g.209093.CDS.3982 or g.209093.CDS.3628 | -
FRD2: fumarate reductase | Fumarate + Menaquinol 8 => Menaquinone 8 + Succinate | cytosol | 1.3.99.1 | unknown genes and g.209093.CDS.2701 | -
SUCD1: succinate dehydrogenase | FAD + Succinate <=> FADH2 + Fumarate | cytosol | 1.3.5.2 | g.209093.CDS.2701 | -
FRD3: fumarate reductase | 2-Demethylmenaquinol 8 + Fumarate => 2-Demethylmenaquinone 8 + Succinate | cytosol | 1.3.99.1 | unknown genes and g.209093.CDS.2701 and unknown genes | -
SUCDi: succinate dehydrogenase (irreversible) | Ubiquinone-8 + Succinate => Fumarate + Ubiquinol-8 | cytosol | 1.3.5.2 | unknown genes and g.209093.CDS.2701 and unknown gene | -
FRD7: fumarate reductase | Fumarate + Ubiquinol-8 => Ubiquinone-8 + Succinate | cytosol | 1.3.99.1 | - | -
FUM: Fumarase | Fumarate + H2O <=> L-malate | cytosol | 4.2.1.2 | g.209093.CDS.5490 or g.209093.CDS.5253 | -
ME1: malic enzyme (NAD) | L-malate + NAD+ => CO2 + NADH + Pyruvate | cytosol | 1.1.1.38 | g.209093.CDS.2909 | -